FAD biosynthesis in Erinaceus europaeus

Class: Cofactor biosynthesis. Proteins placed by automatic annotation (unreviewed entries).

Sub-pathway: FAD from FMN
Step 1 of 1: FAD synthase (EC 2.7.7.2). Genes: FLAD1 (A0A1S3WEF8)
  FMN + ATP + H(+) = FAD + diphosphate [RHEA:17237]
